Disease: Striatal Degeneration, Autosomal Dominant
Species: Mus musculus
Database: Rat Genome Database disease ontology annotations
Identifier: DOID:9006845
Parent terms: is a autosomal dominant disease; is a Nerve Degeneration
Child terms with annotated genes: striatal degeneration 2 (1); Striatal Degeneration, Autosomal Dominant 1 (1)
Evidence codes: ISO sequence orthology

Genes annotated directly (1):
- Pde8b (phosphodiesterase 8B): ISO from CTD

Further genes annotated to more specific terms (1):
Pde10a
